Selenocompound metabolism - Suicoccus acidiformans
KEGG pathway abae00450
Organism: Suicoccus acidiformans (Prokaryotes > Bacteria > Bacilli > Suicoccus)
Derived from the reference map by orthology, which does not show that the pathway is active here.
Class: Metabolism > Metabolism of other amino acids

[Reactions]
* L-Selenocysteine => L-Alanine + Hydrogen selenide. L-Selenocysteine + Reduced acceptor <=> Hydrogen selenide + L-Alanine + Acceptor (R03599, EC 4.4.1.16). Catalysed by cysteine desulfurase / selenocysteine lyase: CL176_05065.
* L-Selenocysteine => L-Selenocystathionine. O-Phosphorylhomoserine + L-Selenocysteine <=> L-Selenocystathionine + Orthophosphate (R04944, EC 2.5.1.48). Catalysed by cystathionine gamma-synthase: CL176_00490.
* L-Selenocystathionine => Selenohomocysteine. L-Selenocystathionine + H2O <=> Selenohomocysteine + Ammonia + Pyruvate (R04941, EC 4.4.1.13). Catalysed by cysteine-S-conjugate beta-lyase: CL176_00495.
* Selenohomocysteine => L-Selenomethionine. Selenohomocysteine + 5-Methyltetrahydropteroyltri-L-glutamate <=> L-Selenomethionine + Tetrahydropteroyltri-L-glutamate (R09365, EC 2.1.1.14). Catalysed by 5-methyltetrahydropteroyltriglutamate--homocysteine methyltransferase: CL176_00090.
* L-Selenomethionine => Selenomethionyl-tRNA(Met). ATP + L-Selenomethionine + tRNA(Met) <=> AMP + Diphosphate + Selenomethionyl-tRNA(Met) (R04773, EC 6.1.1.10). Catalysed by methionyl-tRNA synthetase: CL176_11375.
* L-Selenocysteine => L-Selenocystathionine. O-Succinyl-L-homoserine + L-Selenocysteine <=> L-Selenocystathionine + Succinate (R04946, EC 2.5.1.48). Catalysed by cystathionine gamma-synthase: CL176_00490.
* Selenite => Hydrogen selenide. Hydrogen selenide + 3 NADP+ + 3 H2O <=> Selenite + 3 NADPH + 5 H+ (R03596, EC 1.8.1.9). Catalysed by thioredoxin reductase (NADPH): trxB (CL176_11435).
* Methylselenic acid => Methaneselenol. 2 NADPH + 2 H+ + Methylselenic acid <=> 2 NADP+ + 2 H2O + Methaneselenol (R09372, EC 1.8.1.9). Catalysed by thioredoxin reductase (NADPH): trxB.
